Polypeptide chain elongation in Photobacterium swingsii

Class: Protein biosynthesis. Proteins placed by automatic annotation (unreviewed entries).

Other members. Genes: efp (C9I94_20570, A0A0J8V8W7)
